UDP-N-acetyl-alpha-D-glucosamine biosynthesis in Cryobacterium psychrophilum

Class: Nucleotide-sugar biosynthesis. Proteins placed by automatic annotation (unreviewed entries).

Sub-pathway: UDP-N-acetyl-alpha-D-glucosamine from N-acetyl-alpha-D-glucosamine 1-phosphate
Step 1 of 1: UDP-N-acetylglucosamine diphosphorylase (EC 2.7.7.23); glucosamine-1-phosphate N-acetyltransferase (EC 2.3.1.157). Genes: glmU (E3T53_15280, A0A4Y8KLJ1)
  N-acetyl-alpha-D-glucosamine 1-phosphate + UTP + H(+) = UDP-N-acetyl-alpha-D-glucosamine + diphosphate [RHEA:13509]
  alpha-D-glucosamine 1-phosphate + acetyl-CoA = N-acetyl-alpha-D-glucosamine 1-phosphate + CoA + H(+) [RHEA:13725]
